Organism: Pengzhenrongella sicca. Proteins placed by automatic annotation (unreviewed entries).

Member: D-alanine--D-alanine ligase (EC 6.3.2.4). Genes: ddl (J4E96_15060, A0A8A4Z9Q9), ddl (J4E96_19985, A0A8A4ZK75)
  2 D-alanine + ATP = D-alanyl-D-alanine + ADP + phosphate + H(+) [RHEA:11224]
Member: UDP-N-acetylmuramate dehydrogenase (EC 1.3.1.98). Genes: murB (J4E96_17675, A0A8A4ZEY0)
  UDP-N-acetyl-alpha-D-muramate + NADP(+) = UDP-N-acetyl-3-O-(1-carboxyvinyl)-alpha-D-glucosamine + NADPH + H(+) [RHEA:12248]
Member: glutamate racemase (EC 5.1.1.3). Genes: murI (J4E96_05285, A0A8A4ZIR1)
  L-glutamate = D-glutamate [RHEA:12813]
Member: UDP-N-acetylmuramoyl-L-alanine--D-glutamate ligase (EC 6.3.2.9). Genes: murD (J4E96_06755, A0A8A4ZM72)
  UDP-N-acetyl-alpha-D-muramoyl-L-alanine + D-glutamate + ATP = UDP-N-acetyl-alpha-D-muramoyl-L-alanyl-D-glutamate + ADP + phosphate + H(+) [RHEA:16429]
Member: UDP-N-acetylglucosamine 1-carboxyvinyltransferase (EC 2.5.1.7). Genes: murA (J4E96_15080, A0A8A4ZCQ7)
  phosphoenolpyruvate + UDP-N-acetyl-alpha-D-glucosamine = UDP-N-acetyl-3-O-(1-carboxyvinyl)-alpha-D-glucosamine + phosphate [RHEA:18681]
Member: UDP-N-acetylmuramate--L-alanine ligase (EC 6.3.2.8). Genes: murC (J4E96_06770, A0A8A4ZH47)
  UDP-N-acetyl-alpha-D-muramate + L-alanine + ATP = UDP-N-acetyl-alpha-D-muramoyl-L-alanine + ADP + phosphate + H(+) [RHEA:23372]
Member: UDP-N-acetylmuramoyl-tripeptide--D-alanyl-D-alanine ligase (EC 6.3.2.10). Genes: murF (J4E96_06745, A0A8A4ZJH9)
  D-alanyl-D-alanine + UDP-N-acetyl-alpha-D-muramoyl-L-alanyl-gamma-D-glutamyl-meso-2,6-diaminopimelate + ATP = UDP-N-acetyl-alpha-D-muramoyl-L-alanyl-gamma-D-glutamyl-meso-2,6-diaminopimeloyl-D-alanyl-D-alanine + ADP + phosphate + H(+) [RHEA:28374]
Member: phospho-N-acetylmuramoyl-pentapeptide-transferase (EC 2.7.8.13). Genes: mraY (J4E96_06750, A0A8A4ZJF6)
  UDP-N-acetyl-alpha-D-muramoyl-L-alanyl-gamma-D-glutamyl-meso-2,6-diaminopimeloyl-D-alanyl-D-alanine + di-trans,octa-cis-undecaprenyl phosphate = di-trans,octa-cis-undecaprenyl diphospho-N-acetyl-alpha-D-muramoyl-L-alanyl-D-glutamyl-meso-2,6-diaminopimeloyl-D-alanyl-D-alanine + UMP [RHEA:28386]
Member: undecaprenyldiphospho-muramoylpentapeptide beta-N-acetylglucosaminyltransferase (EC 2.4.1.227). Genes: murG (J4E96_06765, A0A8A4ZJZ4)
  di-trans,octa-cis-undecaprenyl diphospho-N-acetyl-alpha-D-muramoyl-L-alanyl-D-glutamyl-meso-2,6-diaminopimeloyl-D-alanyl-D-alanine + UDP-N-acetyl-alpha-D-glucosamine = di-trans,octa-cis-undecaprenyl diphospho-[N-acetyl-alpha-D-glucosaminyl-(1->4)]-N-acetyl-alpha-D-muramoyl-L-alanyl-D-glutamyl-meso-2,6-diaminopimeloyl-D-alanyl-D-alanine + UDP + H(+) [RHEA:31227]
Other members. Genes: murE (J4E96_06740, A0A8A4ZHB3)

Pathway: peptidoglycan biosynthesis (cell wall biogenesis) in Pengzhenrongella sicca.
